Wnt6
Organism: Mus musculus (translated from human by orthology)
Identifier: P22727
Protein name: Protein Wnt-6

Regulation collected from pathway and interaction resources:
1. Dkk1 (Dickkopf-related protein 1) inhibits Wnt6 [ACSN, CellChatDB-cofactors; PMID 11448771, 17804805, 22807036]
2. Creb1 (Cyclic AMP-responsive element-binding protein 1) activates Wnt6 [SPIKE; PMID 20864035]
3. Porcn (Protein-serine O-palmitoleoyltransferase porcupine) activates Wnt6 [CellChatDB-cofactors, HPRD, Wang; PMID 10866835]
4. Signalling regulators without a cited paper, each inhibits Wnt6: Cer1, Sfrp1, Sfrp2, Sfrp4, Sfrp5, Wif1 [CellChatDB-cofactors, CellPhoneDB, Wang]; Dkk2, Dkk4, Draxin, Igfbp4, Notum, Serpinf1, Sost, Sostdc1 [CellChatDB-cofactors]; Frzb [CellChatDB-cofactors, CellPhoneDB]
5. Signalling regulators without a cited paper, each activates Wnt6: Gli1, Gli2, Gli3 [Wang]; Rspo1, Rspo2, Rspo3, Rspo4 [CellChatDB-cofactors]
6. Foxa2 (Hepatocyte nuclear factor 3-beta) induces transcription of Wnt6 [ExTRI, NTNU.Curated; PMID 22607194]
7. Gata6 (Transcription factor GATA-6) induces transcription of Wnt6 [ExTRI, NTNU.Curated; PMID 22607194]